MapMan bin: Nucleotide metabolism > purines > ribonucleotide (RN) anabolism > glycinamide RN transformylase
Species: Spirodela polyrhiza
Database: MapMan bin assignment (PLAZA 5.0)
Identifier: 6.1.1.3
Parent bin: Nucleotide metabolism > purines > ribonucleotide (RN) anabolism

Genes assigned to this bin (1):
- Spipo5G0041300
